Histidine metabolism - Gordonia alkanivorans
KEGG pathway gav00340
Organism: Gordonia alkanivorans (Prokaryotes > Bacteria > Actinomycetota > Gordonia)
Projected from a reference pathway through KEGG orthologs, so not all of it need apply to this organism.
Class: Metabolism > Amino acid metabolism

## Histidine biosynthesis, PRPP => histidine (module M00026, complete in this genome)
1) 5-Phospho-alpha-D-ribose 1-diphosphate <=> 1-(5-Phospho-D-ribosyl)-ATP. 1-(5-Phospho-D-ribosyl)-ATP + Diphosphate <=> ATP + 5-Phospho-alpha-D-ribose 1-diphosphate (R01071, EC 2.4.2.17). Catalysed by ATP phosphoribosyltransferase: C5O27_15025.
2) 1-(5-Phospho-D-ribosyl)-ATP => Phosphoribosyl-AMP. 1-(5-Phospho-D-ribosyl)-ATP + H2O <=> Phosphoribosyl-AMP + Diphosphate (R04035, EC 3.6.1.31). Catalysed by phosphoribosyl-ATP pyrophosphohydrolase: C5O27_15020.
3) Phosphoribosyl-AMP => 5-(5-Phospho-D-ribosylaminoformimino)-1-(5-phosphoribosyl)-imidazole-4-carboxamide. Phosphoribosyl-AMP + H2O <=> 5-(5-Phospho-D-ribosylaminoformimino)-1-(5-phosphoribosyl)-imidazole-4-carboxamide (R04037, EC 3.5.4.19). Catalysed by phosphoribosyl-AMP cyclohydrolase: C5O27_17890.
4) 5-(5-Phospho-D-ribosylaminoformimino)-1-(5-phosphoribosyl)-imidazole-4-carboxamide <=> N-(5'-Phospho-D-1'-ribulosylformimino)-5-amino-1-(5''-phospho-D-ribosyl)-4-imidazolecarboxamide (R04640, EC 5.3.1.16). Catalysed by phosphoribosyl isomerase A: C5O27_17905.
5) N-(5'-Phospho-D-1'-ribulosylformimino)-5-amino-1-(5''-phospho-D-ribosyl)-4-imidazolecarboxamide => D-erythro-1-(Imidazol-4-yl)glycerol 3-phosphate. N-(5'-Phospho-D-1'-ribulosylformimino)-5-amino-1-(5''-phospho-D-ribosyl)-4-imidazolecarboxamide + L-Glutamine <=> D-erythro-1-(Imidazol-4-yl)glycerol 3-phosphate + 1-(5'-Phosphoribosyl)-5-amino-4-imidazolecarboxamide + L-Glutamate (R04558, EC 4.3.2.10). Catalysed by imidazole glycerol-phosphate synthase subunit HisF: C5O27_17895; imidazole glycerol-phosphate synthase subunit HisH: C5O27_17915.
6) D-erythro-1-(Imidazol-4-yl)glycerol 3-phosphate => 3-(Imidazol-4-yl)-2-oxopropyl phosphate. D-erythro-1-(Imidazol-4-yl)glycerol 3-phosphate <=> 3-(Imidazol-4-yl)-2-oxopropyl phosphate + H2O (R03457, EC 4.2.1.19). Catalysed by imidazoleglycerol-phosphate dehydratase: C5O27_17920.
7) 3-(Imidazol-4-yl)-2-oxopropyl phosphate <=> L-Histidinol phosphate. L-Histidinol phosphate + 2-Oxoglutarate <=> 3-(Imidazol-4-yl)-2-oxopropyl phosphate + L-Glutamate (R03243, EC 2.6.1.9). Catalysed by histidinol-phosphate aminotransferase: C5O27_20990, C5O27_17925, hisC (C5O27_03375), C5O27_12085.
8) L-Histidinol phosphate => L-Histidinol. L-Histidinol phosphate + H2O <=> L-Histidinol + Orthophosphate (R03013, EC 3.1.3.15). Catalysed by histidinol-phosphatase: hisN (C5O27_10170).
9) L-Histidinol => L-Histidinal. L-Histidinol + NAD+ <=> L-Histidinal + NADH + H+ (R03012, EC 1.1.1.23). Catalysed by histidinol dehydrogenase: hisD (C5O27_17930).
10) L-Histidinal => L-Histidine. L-Histidinal + H2O + NAD+ <=> L-Histidine + NADH + H+ (R01163, EC 1.1.1.23). Catalysed by histidinol dehydrogenase: hisD.

## Further reactions
* L-Histidine => Hercynine. L-Histidine + 3 S-Adenosyl-L-methionine + H+ <=> Hercynine + 3 S-Adenosyl-L-homocysteine (R01169, EC 2.1.1.44). Catalysed by L-histidine Nalpha-methyltransferase: egtD (C5O27_02155).
* S-(Hercyn-2-yl)-L-cysteine S-oxide => Ergothioneine. S-(Hercyn-2-yl)-L-cysteine S-oxide + Reduced acceptor <=> Ergothioneine + Pyruvate + Ammonia + Acceptor (R11023, EC 4.4.1.36). Catalysed by hercynylcysteine S-oxide lyase: C5O27_04750.
* Imidazole-4-acetaldehyde => Imidazole-4-acetate. Imidazole-4-acetaldehyde + NAD+ + H2O <=> Imidazole-4-acetate + NADH + H+ (R04065, EC 1.2.1.3). Catalysed by aldehyde dehydrogenase (NAD+): C5O27_08705, C5O27_19820, C5O27_01825, C5O27_01930, C5O27_07060, C5O27_00625, C5O27_07415.
* N-Methylhistamine => Methylimidazole acetaldehyde. N-Methylhistamine + H2O + Oxygen <=> Methylimidazole acetaldehyde + Ammonia + Hydrogen peroxide (R04674, EC 1.4.3.4). Catalysed by monoamine oxidase: C5O27_18015.

## Compounds on the reference map, across all species
L-Glutamate; 2-Oxoglutarate; L-Aspartate; 5-Phospho-alpha-D-ribose 1-diphosphate; L-Histidine; Carnosine; Histamine; N-Formimino-L-glutamate; Urocanate; L-Histidinol; N-Formyl-L-aspartate; N-Formyl-L-glutamate; L-Histidinol phosphate; N(pi)-Methyl-L-histidine; beta-Alanyl-N(pi)-methyl-L-histidine; 3-(Imidazol-4-yl)-2-oxopropyl phosphate; L-Histidinal; 1-(5-Phospho-D-ribosyl)-ATP; Phosphoribosyl-AMP; Imidazole-4-acetate; Imidazol-5-yl-pyruvate; N-Formimino-L-aspartate; 4-Imidazolone-5-propanoate; 1-(5-Phosphoribosyl)imidazole-4-acetate; D-erythro-1-(Imidazol-4-yl)glycerol 3-phosphate; 1-(5'-Phosphoribosyl)-5-amino-4-imidazolecarboxamide; 5-(5-Phospho-D-ribosylaminoformimino)-1-(5-phosphoribosyl)-imidazole-4-carboxamide; N-(5'-Phospho-D-1'-ribulosylformimino)-5-amino-1-(5''-phospho-D-ribosyl)-4-imidazolecarboxamide; N-Methylhistamine; Imidazole-4-acetaldehyde; (1-Ribosylimidazole)-4-acetate; 4-Imidazolone-5-acetate; 4-(beta-Acetylaminoethyl)imidazole; Hydantoin-5-propionate; Imidazole lactate; Ergothioneine; Thiourocanic acid; 4-Oxoglutaramate; Hercynine; Methylimidazole acetaldehyde; Methylimidazoleacetic acid; N-Carbamyl-L-glutamate; Isoglutamine; Formylisoglutamine; Dihydrourocanate; S-(Hercyn-2-yl)-L-cysteine S-oxide; gamma-L-Glutamyl-S-(hercyn-2-yl)-L-cysteine S-oxide

## Modules complete in this genome
* Histidine biosynthesis, PRPP => histidine (M00026)

## Related pathways
* Pentose phosphate pathway; Purine metabolism; Alanine, aspartate and glutamate metabolism
